Organism: Zoysia japonica ssp. nagirizaki
Source: MapMan bin assignment (PLAZA 5.0)

Genes assigned to this bin (5):
Zjn_sc00003.1.g09960.1.am.mk, Zjn_sc00013.1.g10290.1.am.mk, Zjn_sc00014.1.g10190.1.sm.mk, Zjn_sc00004.1.g07780.1.am.mk, Zjn_sc00002.1.g12180.1.am.mk

MapMan bin: Cell wall organisation > cell wall proteins > hydroxyproline-rich glycoprotein activities > arabinogalactan-protein activities > classical arabinogalactan protein
Identifier: 21.4.1.1.1
Parent bin: Cell wall organisation > cell wall proteins > hydroxyproline-rich glycoprotein activities > arabinogalactan-protein activities
